MapMan bin: Photosynthesis > photophosphorylation > photosystem II > photosynthetic acclimation > regulatory acetylation
Species: Spirodela polyrhiza
Database: MapMan bin assignment (PLAZA 5.0)
Identifier: 1.1.1.5.2
Parent bin: Photosynthesis > photophosphorylation > photosystem II > photosynthetic acclimation
Child terms with annotated genes: Photosynthesis > photophosphorylation > photosystem II > photosynthetic acclimation > regulatory acetylation > lysine acetyltransferase (NSI) (1)

Photosynthesis > photophosphorylation > photosystem II > photosynthetic acclimation > regulatory acetylation > lysine acetyltransferase (NSI) (1):
Spipo22G0023700
